A KEGG organism pathway
Organism: Telmatherina bonti
Projected from a reference pathway through KEGG orthologs, so not all of it need apply to this organism.
Only part of this genome's gene assignments is listed here.

## Reactions
  Lactosylceramide => GA2. UDP-N-acetyl-D-galactosamine + Lactosylceramide <=> UDP + GA2 (R05938, EC 2.4.1.92). Catalysed by (N-Acetylneuraminyl)-galactosylglucosylceramide N-acetylgalactosaminyltransferase: b4galnt1b (306757542).
  GA2 => Asialo-GM1. UDP-D-galactose + GA2 <=> UDP + Asialo-GM1 (R05956, EC 2.4.1.62). Catalysed by ganglioside galactosyltransferase: b3galt4 (306754828).
  GM3 => GM2. UDP-N-acetyl-D-galactosamine + GM3 <=> UDP + GM2 (R05939, EC 2.4.1.92). Catalysed by (N-Acetylneuraminyl)-galactosylglucosylceramide N-acetylgalactosaminyltransferase: b4galnt1b.
  GM2 => GM1. UDP-D-galactose + GM2 <=> UDP + GM1 (R05941, EC 2.4.1.62). Catalysed by ganglioside galactosyltransferase: b3galt4.
  GD3 => GD2. UDP-N-acetyl-D-galactosamine + GD3 <=> UDP + GD2 (R05946, EC 2.4.1.92). Catalysed by (N-Acetylneuraminyl)-galactosylglucosylceramide N-acetylgalactosaminyltransferase: b4galnt1b.
  GD2 => GD1b. UDP-D-galactose + GD2 <=> UDP + GD1b (R05948, EC 2.4.1.62). Catalysed by ganglioside galactosyltransferase: b3galt4.
  GT3 => GT2. UDP-N-acetyl-D-galactosamine + GT3 <=> UDP + GT2 (R05952, EC 2.4.1.92). Catalysed by (N-Acetylneuraminyl)-galactosylglucosylceramide N-acetylgalactosaminyltransferase: b4galnt1b.
  GT2 => GT1c. UDP-D-galactose + GT2 <=> UDP + GT1c (R05953, EC 2.4.1.62). Catalysed by ganglioside galactosyltransferase: b3galt4.

Name of this pathway: Glycosphingolipid biosynthesis - ganglio series - Telmatherina bonti
KEGG pathway tbt00604
Class: Metabolism > Glycan biosynthesis and metabolism
